Organism: Paracoccus isoporae. Proteins placed by automatic annotation (unreviewed entries).

Member: phenylacetate--CoA ligase (EC 6.2.1.30). Genes: SAMN05421538_102137 (A0A1G6WHN7)
  2-phenylacetate + ATP + CoA = phenylacetyl-CoA + AMP + diphosphate [RHEA:20956]

Pathway: phenylacetate degradation (aromatic compound metabolism) in Paracoccus isoporae.
